EMBL GEMs Marinifilum fragile JCM 15579: Methylglyoxal Metabolism
Organism: Marinifilum fragile JCM 15579
3 reactions and 4 genes.
The model file names no subsystems; reactions are grouped by the subsystem or pathway that their identifiers have in BiGG, VMH, KEGG or MetaCyc, so a group may be only a fragment of its pathway.

- H2O + (R)-S-Lactoylglutathione => Reduced glutathione + H+ + D-Lactate in the cytosol. Hydroxyacylglutathione hydrolase (EC 3.1.2.6), encoded by WP_054719138.1 or WP_054720755.1.
- Dihydroxyacetone phosphate => Methylglyoxal + Phosphate in the cytosol. Methylglyoxal synthase (EC 4.2.3.3), encoded by WP_054721724.1 (can also be spontaneous).
- H+ + Methylglyoxal + NADPH => Acetol + NADP+ in the cytosol. Aldose reductase (methylglyoxal) (EC 1.1.1.-), encoded by WP_083464592.1.

Genes: WP_083464592.1, WP_054719138.1, WP_054720755.1, WP_054721724.1